Organism: Vibrio thalassae. Proteins placed by automatic annotation (unreviewed entries).

Sub-pathway: 2-amino-4-hydroxy-6-hydroxymethyl-7,8-dihydropteridine diphosphate from 7,8-dihydroneopterin triphosphate
Step 3 of 4: dihydroneopterin aldolase (EC 4.1.2.25); 7,8-dihydroneopterin epimerase (EC 5.1.99.8). Genes: folB (VTH8203_00293, A0A240E991)
  7,8-dihydroneopterin = 6-hydroxymethyl-7,8-dihydropterin + glycolaldehyde [RHEA:10540]
  7,8-dihydroneopterin = 7,8-dihydromonapterin [RHEA:45328]

Sub-pathway: 7,8-dihydrofolate from 2-amino-4-hydroxy-6-hydroxymethyl-7,8-dihydropteridine diphosphate and 4-aminobenzoate
Step 1 of 2: dihydropteroate synthase (EC 2.5.1.15). Genes: folP (VTH8203_00163, A0A240E8V0)
  (7,8-dihydropterin-6-yl)methyl diphosphate + 4-aminobenzoate = 7,8-dihydropteroate + diphosphate [RHEA:19949]
Step 2 of 2: tetrahydrofolate synthase (EC 6.3.2.17); dihydrofolate synthase (EC 6.3.2.12). Genes: folC (VTH8203_00615, A0A240EEA6)
  (6S)-5,6,7,8-tetrahydrofolyl-(gamma-L-Glu)(n) + L-glutamate + ATP = (6S)-5,6,7,8-tetrahydrofolyl-(gamma-L-Glu)(n+1) + ADP + phosphate + H(+) [RHEA:10580]
  7,8-dihydropteroate + L-glutamate + ATP = 7,8-dihydrofolate + ADP + phosphate + H(+) [RHEA:23584]
  (6R)-5,10-methylenetetrahydrofolyl-(gamma-L-Glu)(n) + L-glutamate + ATP = (6R)-5,10-methylenetetrahydrofolyl-(gamma-L-Glu)(n+1) + ADP + phosphate + H(+) [RHEA:51912]
  10-formyltetrahydrofolyl-(gamma-L-Glu)(n) + L-glutamate + ATP = 10-formyltetrahydrofolyl-(gamma-L-Glu)(n+1) + ADP + phosphate + H(+) [RHEA:51904]

Sub-pathway: 5,6,7,8-tetrahydrofolate from 7,8-dihydrofolate
Step 1 of 1: dihydrofolate reductase (EC 1.5.1.3). Genes: dhfrIII (VTH8203_00244, A0A240EAL3)
  (6S)-5,6,7,8-tetrahydrofolate + NADP(+) = 7,8-dihydrofolate + NADPH + H(+) [RHEA:15009]

Not placed at a step:
Other members. Genes: folK_1 (VTH8203_00292, A0A240E986), folK_2 (VTH8203_00511, A0A240EFZ1)

Pathway: tetrahydrofolate biosynthesis (cofactor biosynthesis) in Vibrio thalassae.
